Nitrogen metabolism - Corynebacterium lujinxingii
KEGG pathway cluj00910
Organism: Corynebacterium lujinxingii (Prokaryotes > Bacteria > Actinomycetota > Corynebacterium)
Genes are placed on KEGG's reference pathway by orthology. The organism may not use every step.
Class: Metabolism > Energy metabolism

[Reactions]
  Nitrite => Ammonia. Ammonia + 3 NAD+ + 2 H2O <=> Nitrite + 3 NADH + 3 H+ (R00787, EC 1.7.1.15). Catalysed by nitrite reductase (NADH) large subunit: nirB (IAU68_01695); nitrite reductase (NADH) small subunit: nirD (IAU68_01700).
  Ammonia => L-Glutamine. ATP + L-Glutamate + Ammonia <=> ADP + Orthophosphate + L-Glutamine (R00253, EC 6.3.1.2). Catalysed by glutamine synthetase: glnA (IAU68_08195), IAU68_08260.
  L-Glutamate <=> Ammonia. L-Glutamate + NADP+ + H2O <=> 2-Oxoglutarate + Ammonia + NADPH + H+ (R00248, EC 1.4.1.4). Catalysed by glutamate dehydrogenase (NADP+): gdhA (IAU68_07680).
  CO2 => HCO3-. HCO3- + H+ <=> CO2 + H2O (R10092, EC 4.2.1.1). Catalysed by carbonic anhydrase: IAU68_09835.
